Protein lipoylation via endogenous pathway in Brucella rhizosphaerae

Class: Protein modification. Proteins placed by automatic annotation (unreviewed entries).

Sub-pathway: protein N(6)-(lipoyl)lysine from octanoyl-[acyl-carrier-protein]
Step 1 of 2: lipoyl(octanoyl) transferase (EC 2.3.1.181). Genes: lipB (CEV32_4744, A0A256FM06)
  octanoyl-[ACP] + L-lysyl-[protein] = N(6)-octanoyl-L-lysyl-[protein] + holo-[ACP] + H(+) [RHEA:17665]
Step 2 of 2: lipoyl synthase (EC 2.8.1.8). Genes: lipA (CEV32_0616, A0A256FIF0)
  [[Fe-S] cluster scaffold protein carrying a second [4Fe-4S](2+) cluster] + N(6)-octanoyl-L-lysyl-[protein] + 2 oxidized [2Fe-2S]-[ferredoxin] + 2 S-adenosyl-L-methionine + 4 H(+) = [[Fe-S] cluster scaffold protein] + N(6)-[(R)-dihydrolipoyl]-L-lysyl-[protein] + 4 Fe(3+) + 2 hydrogen sulfide + 2 5'-deoxyadenosine + 2 L-methionine + 2 reduced [2Fe-2S]-[ferredoxin] [RHEA:16585]
